Protein homeostasis > proteolysis > metallopeptidase activities > carboxypeptidase activities > M28-class carboxypeptidase
Cenchrus purpureus, MapMan bin assignment (PLAZA 5.0)

Identifier: 19.4.5.7.3
Parent bin: Protein homeostasis > proteolysis > metallopeptidase activities > carboxypeptidase activities

Genes assigned to this bin (15):
GWHGAORA008953 GWHGAORA019893 GWHGAORA019950 GWHGAORA022221 GWHGAORA022252 GWHGAORA031647 GWHGAORA031648 GWHGAORA044750 GWHGAORA044751 GWHGAORA044767 GWHGAORA044768 GWHGAORA047320 GWHGAORA050643 GWHGAORA050654 GWHGAORA062350
